Photosystem I in Occallatibacter riparius DSM 25168

Genome GCF_025264625.1 (Acidobacteriota); 2 of 17 orthologous groups present.

- Ycf3, Photosystem I assembly protein Ycf3, contains TPR repeats (COG5713): MOP44_RS11800 (WP_260796234.1, 532 aa)
- Ycf37, Photosystem I assembly protein Ycf37, contains TPR repeats (COG5714): MOP44_RS21005 (WP_260792360.1, 1732 aa)
Not found in this genome: PsaA (COG5701), PsaB (COG5702), PsaC (COG5703), PsaD (COG5704), PsaE (COG5705), PsaF (COG5706), PsaI (COG5707), PsaJ (COG5708), PsaK (COG5709), PsaL (COG5710), PsaM (COG5711), Ycf4 (COG5712), Ycf33 (COG5715), LHCA5 (COG5743), PsaX (COG5745)
